# RNA biosynthesis > RNA polymerase III-dependent transcription > TFIIIe transcription factor complex > component RPC34

Organism: Amborella trichopoda
Source: MapMan bin assignment (PLAZA 5.0)

Genes assigned to this bin (1):
- ATR0580G255

Identifier: 15.4.5.2
Parent bin: RNA biosynthesis > RNA polymerase III-dependent transcription > TFIIIe transcription factor complex
